Organism: Vaccinium macrocarpon
Source: MapMan bin assignment (PLAZA 5.0)

Regulatory protein (2):
vmacro05445 vmacro11116

MapMan bin: RNA biosynthesis > RNA polymerase II-dependent transcription > upstream transcription pausing
Identifier: 15.3.7
Parent bin: RNA biosynthesis > RNA polymerase II-dependent transcription
Child terms with annotated genes: RNA biosynthesis > RNA polymerase II-dependent transcription > upstream transcription pausing > regulatory protein (BDR) (2)
